# Degradation of flavonoids - Rickettsia rhipicephali
KEGG pathway rre00946
Organism: Rickettsia rhipicephali (Prokaryotes > Bacteria > Alphaproteobacteria > Rickettsia)
Derived from the reference map by orthology, which does not show that the pathway is active here.
Class: Metabolism > Biosynthesis of other secondary metabolites

[Reactions]
Daidzin => Daidzein. Daidzin + H2O <=> Daidzein + beta-D-Glucose (R13051, EC 3.2.1.21). Catalysed by beta-glucosidase: MCC_06590.
Genistin => Genistein. Genistin + H2O <=> Genistein + beta-D-Glucose (R13052, EC 3.2.1.21). Catalysed by beta-glucosidase: MCC_06590.
Isoquercitrin => Quercetin. Isoquercitrin + H2O <=> Quercetin + beta-D-Glucose (R13065, EC 3.2.1.21). Catalysed by beta-glucosidase: MCC_06590.
Naringenin 7-O-beta-D-glucoside => Naringenin. Naringenin 7-O-beta-D-glucoside + H2O <=> Naringenin + beta-D-Glucose (R13081, EC 3.2.1.21). Catalysed by beta-glucosidase: MCC_06590.
